Regulon: gene25651-v1.0-hybrid targets
Species: Fragaria vesca
Database: PlantRegMap
Method: promoter motif matches that lie in conserved elements or pass the FunTFBS conservation filter

Targets with a functional binding site (FunTFBS) (6):
gene02168-v1.0-hybrid, gene13077-v1.0-hybrid, gene16805-v1.0-hybrid, gene18912-v1.0-hybrid, gene27300-v1.0-hybrid, gene34377-v1.0-hybrid

Targets with a motif in a conserved element (58):
gene00736-v1.0-hybrid, gene00864-v1.0-hybrid, gene01050-v1.0-hybrid, gene01495-v1.0-hybrid, gene01554-v1.0-hybrid, gene01731-v1.0-hybrid, gene03324-v1.0-hybrid, gene03608-v1.0-hybrid, gene05399-v1.0-hybrid, gene07792-v1.0-hybrid, gene07793-v1.0-hybrid, gene08025-v1.0-hybrid, gene08175-v1.0-hybrid, gene08735-v1.0-hybrid, gene09354-v1.0-hybrid, gene09862-v1.0-hybrid, gene10053-v1.0-hybrid, gene10320-v1.0-hybrid, gene10749-v1.0-hybrid, gene11625-v1.0-hybrid, gene13801-v1.0-hybrid, gene15268-v1.0-hybrid, gene15427-v1.0-hybrid, gene15974-v1.0-hybrid, gene16586-v1.0-hybrid,
gene16812-v1.0-hybrid, gene17205-v1.0-hybrid, gene17208-v1.0-hybrid, gene17211-v1.0-hybrid, gene17562-v1.0-hybrid, gene17694-v1.0-hybrid, gene17695-v1.0-hybrid, gene18000-v1.0-hybrid, gene18011-v1.0-hybrid, gene19048-v1.0-hybrid, gene19160-v1.0-hybrid, gene19773-v1.0-hybrid, gene21198-v1.0-hybrid, gene21502-v1.0-hybrid, gene21503-v1.0-hybrid, gene21941-v1.0-hybrid, gene22216-v1.0-hybrid, gene23582-v1.0-hybrid, gene24328-v1.0-hybrid, gene24664-v1.0-hybrid, gene26458-v1.0-hybrid, gene26663-v1.0-hybrid, gene27888-v1.0-hybrid, gene28119-v1.0-hybrid, gene28843-v1.0-hybrid,
gene28952-v1.0-hybrid, gene29084-v1.0-hybrid, gene29695-v1.0-hybrid, gene30195-v1.0-hybrid, gene30853-v1.0-hybrid, gene32119-v1.0-hybrid, gene32120-v1.0-hybrid, gene33864-v1.0-hybrid
